# Bacterial chemotaxis - Clostridium acetobutylicum EA 2018
KEGG pathway cay02030
Organism: Clostridium acetobutylicum EA 2018 (Prokaryotes > Bacteria > Clostridia > Clostridium)
Derived from the reference map by orthology, which does not show that the pathway is active here.
Class: Cellular Processes > Cell motility

Interactions and regulation (reference wiring, genes placed by orthology)
  Key: -> activation, -| inhibition, => induced expression, =| repressed expression, --- binding, -+- dissociation, ..> indirect effect, -/- lost interaction, ... state change.
  cheA/CEA_G2234 [cheA] -> cheY/CEA_G0118 [cheY]/CEA_G2232 [cheY]; cheB; chev (phosphorylation)
  cheB -> CEA_G0121 [mcp] group (CEA_G0121 [mcp], CEA_G0256 [mcp], CEA_G0454 [mcp], CEA_G0555 [mcp], CEA_G0816 [mcp], CEA_G0826 [mcp], CEA_G0921 [mcp], CEA_G1401 [mcp], CEA_G1594 [mcp], CEA_G1615 [mcp], CEA_G2560 [mcp], CEA_G2626 [mcp], CEA_G2754 [mcp], CEA_G2755 [mcp], CEA_G2772 [mcp], CEA_G2782 [mcp], CEA_G2811 [mcp], CEA_G2829 [mcp], CEA_G3355 [mcp], CEA_G3400 [mcp], CEA_G3480 [mcp], CEA_G3515 [mcp], CEA_G3695 [mcp]) (demethylation, inhibition)
  CEA_G0121 [mcp] group -> the complex of cheW/CEA_G2231 [cheW]/CEA_G2238 [cheW] + cheA/CEA_G2234 [cheA]
  cheY/CEA_G0118 [cheY]/CEA_G2232 [cheY] ..> the complex of CEA_G2229 [fliN] + fliM + fliG
  cheY/CEA_G0118 [cheY]/CEA_G2232 [cheY] -+- cheC
  cheC --- cheD
  cheD -> CEA_G0121 [mcp] group
  the complex of CEA_G2229 [fliN] + fliM + fliG ..> the complex of motA/CEA_G0313 [motA] + motB/CEA_G1858 [motB]
  cheR/CEA_G2235 [cheR] -> CEA_G0121 [mcp] group (methylation, inhibition)
  CEA_G0599 [cheX] -| cheY/CEA_G0118 [cheY]/CEA_G2232 [cheY] (dephosphorylation)
  CEA_G2229 [fliN] -| cheY/CEA_G0118 [cheY]/CEA_G2232 [cheY] (dephosphorylation)
  D-Ribose -> rbsB

Genes
  CEA_G0121: Membrane-associated methyl-accepting chemotaxis protein with HAMP domain [K03406]
  CEA_G0256: Methyl-accepting chemotaxis protein [K03406]
  CEA_G0454: Methyl-accepting chemotaxis protein [K03406]
  CEA_G0555: Methyl-accepting chemotaxis protein [K03406]
  CEA_G0816: Methyl-accepting chemotaxis protein [K03406]
  CEA_G0826: Methyl-accepting chemotaxis protein [K03406]
  CEA_G0921: Methyl-accepting chemotaxis protein, contains HAMP domain [K03406]
  CEA_G1401: Membrane associated chemotaxis sensory transducer protein (MSP domain and HAMP domain) [K03406]
  CEA_G1594: Methyl-accepting chemotaxis-like protein (chemotaxis sensory transducer) [K03406]
  CEA_G1615: Methyl-accepting chemotaxis-like protein (chemotaxis sensory transducer) [K03406]
  CEA_G2560: putative membrane-associated methyl-accepting chemotaxis protein fused to HAMP domain [K03406]
  CEA_G2626: Membrane associated methyl-chemotaxis protein, HAMP domain containing protein [K03406]
  CEA_G2754: Membrane associated methyl-accepting chemotaxis protein [K03406]
  CEA_G2755: Membrane associated methyl-accepting chemotaxis protein (with HAMP domain) [K03406]
  CEA_G2772: Membrane assosiated methyl-accepting chemotaxis protein with HAMP domain [K03406]
  CEA_G2782: Methyl-accepting chemotaxis protein with HAMP domain [K03406]
  CEA_G2811: Membrane associated methyl-accepting chemotaxis protein [K03406]
  CEA_G2829: Methyl-accepting chemotaxis protein [K03406]
  CEA_G3355: Membrane associated methyl-accepting chemotaxis protein with HAMP domain [K03406]
  CEA_G3400: Membrane associated methyl-accepting chemotaxis protein (with HAMP domain) [K03406]
  CEA_G3480: Methyl-accepting chemotaxis protein [K03406]
  CEA_G3515: Membrane associated methyl-accepting chemotaxis protein with HAMP domain [K03406]
  CEA_G3695: Membrane-associated methyl-accepting chemotaxis protein with HAMP domain [K03406]
  rbsB (CEA_G1469): Ribose ABC transporter (ribose-binding periplasmic component) [K10439]
  cheA (CEA_G0119): Chemotaxis protein cheA [K03407; EC 2.7.13.3]
  CEA_G2234: Chemotaxis histidine kinase, CheA (contains CheW-like adaptor domain) [K03407; EC 2.7.13.3]
  cheW (CEA_G0120): Chemotaxis protein cheW [K03408]
  CEA_G2231: Chemotaxis signal transduction protein CheW [K03408]
  CEA_G2238: Chemotaxis protein CheW [K03408]
  CEA_G0118: Conserved hypothetical protein [K03413]
  cheY (CEA_G0123): Chemotaxis respons regulator (cheY) [K03413]
  CEA_G2232: Chemotaxis signal receiving protein CheY [K03413]
  cheC (CEA_G2233): Chemotaxis protein CheC [K03410]
  CEA_G0599: CheX protein (uncharacterized ORF in chemotaxis operon) [K03409]
  cheB (CEA_G2236): Chemotaxis protein CheB, (CheY-like receiver domain and methylesterase domain) [K03412; EC 3.1.1.61, 3.5.1.44]
  chev (CEA_G1246): Chemotaxis protein CheV [K03415]
  cheD (CEA_G2237): Chemotaxis protein CheD [K03411; EC 3.5.1.44]
  cheR (CEA_G0122): Chemotaxis protein methyltransferase (cheR) [K00575; EC 2.1.1.80]
  CEA_G2235: Chemotaxis protein methyltransferase, cheR [K00575; EC 2.1.1.80]
  fliG (CEA_G2175): flagellar motor switch protein G [K02410]
  fliM (CEA_G2230): Flagellar switch protein FliM [K02416]
  CEA_G2229: flagellar motor switch protein [K02417]
  CEA_G0313: Chemotaxis motility protein A, gene motA [K02556]
  motA (CEA_G1859): flagellar motor protein MotA [K02556]
  motB (CEA_G0314): Chemotaxis motility protein B, gene motB [K02557]
  CEA_G1858: Flagellar motor protein MotB [K02557]
